Organism: Posidoniimonas corsicana. Proteins placed by automatic annotation (unreviewed entries).

Sub-pathway: 7,8-diaminononanoate from 8-amino-7-oxononanoate (SAM route)
Step 1 of 1: adenosylmethionine--8-amino-7-oxononanoate transaminase (EC 2.6.1.62). Genes: bioK (KOR34_06060, A0A5C5VDC1)
  (8S)-8-amino-7-oxononanoate + S-adenosyl-L-methionine = S-adenosyl-4-methylsulfanyl-2-oxobutanoate + (7R,8S)-7,8-diammoniononanoate [RHEA:16861]

Sub-pathway: biotin from 7,8-diaminononanoate
Step 1 of 2: dethiobiotin synthase (EC 6.3.3.3). Genes: bioD (KOR34_48260, A0A5C5UVS8)
  (7R,8S)-7,8-diammoniononanoate + CO2 + ATP = (4R,5S)-dethiobiotin + ADP + phosphate + 3 H(+) [RHEA:15805]
  (7R,8S)-8-amino-7-(carboxyamino)nonanoate + ATP = (4R,5S)-dethiobiotin + ADP + phosphate + H(+) [RHEA:63684]
Step 2 of 2: biotin synthase (EC 2.8.1.6). Genes: bioB (KOR34_51910, A0A5C5UU81)
  (4R,5S)-dethiobiotin + (sulfur carrier)-SH + 2 reduced [2Fe-2S]-[ferredoxin] + 2 S-adenosyl-L-methionine = (sulfur carrier)-H + biotin + 2 5'-deoxyadenosine + 2 L-methionine + 2 oxidized [2Fe-2S]-[ferredoxin] [RHEA:22060]

Not placed at a step:
Member: 8-amino-7-oxononanoate synthase (EC 2.3.1.47). Genes: bioF (KOR34_42940, A0A5C5V2A8)
  6-carboxyhexanoyl-[ACP] + L-alanine + H(+) = (8S)-8-amino-7-oxononanoate + holo-[ACP] + CO2 [RHEA:42288]

Pathway: biotin biosynthesis (cofactor biosynthesis) in Posidoniimonas corsicana.
